Brucella abortus bv. 1 str. 9-941
=================================

Carbohydrate-active enzymes of this genome, by CAZy family (locus or protein name [GenBank protein]).
Taxonomy ID: 262698
Lineage: cellular organisms; Bacteria; Pseudomonadati; Pseudomonadota; Alphaproteobacteria; Hyphomicrobiales; Brucellaceae; Brucella/Ochrobactrum group; Brucella; Brucella melitensis group; Brucella abortus; Brucella abortus bv. 1
Glycoside Hydrolases (GH) in 20 proteins; GlycosylTransferases (GT) in 24 proteins; Carbohydrate Esterases (CE) in 3 proteins

GH3
  BruAb1_0891 [AAX74256.1]
GH23
  BruAb1_0067 [AAX73485.1]
  BruAb1_0661 [AAX74036.1]
  BruAb1_1438 [AAX74768.1]
  BruAb1_1505 [AAX74833.1]
GH25
  BruAb1_1442 [AAX74772.1]
GH26
  BruAb2_0675 [AAX76082.1]
GH73
  BruAb1_0255 (FlgJ) [AAX73661.1]
GH102
  BruAb1_2050 [AAX75351.1]
GH103
  BruAb1_0031 [AAX73451.1]
  BruAb1_1443 [AAX74773.1]
  BruAb1_1807 [AAX75123.1]
  BruAb2_0070 [AAX75521.1]
GH108
  autolysin (SagA; BaSagA; BruAb1_0990) [AAX74341.1]
  BruAb1_0868 [AAX74234.1]
GHnc
  BruAb1_1210 [AAX74548.1]
  BruAb2_0069 [AAX75520.1]
  BruAb2_1078 [AAX76451.1]
GT2
  BruAb1_0322 [AAX73722.1]
  BruAb1_0945 [AAX74309.1]
  BruAb2_0105 [AAX75555.1]
  BruAb2_0133 [AAX75579.1]
  BruAb2_0678 [AAX76085.1]
GT4
  BruAb1_0552 [AAX73937.1]
  BruAb1_0563 [AAX73944.1]
  BruAb1_0988 [AAX74339.1]
  BruAb1_1496 [AAX74824.1]
GT19
  BruAb1_1155 (LpxB) [AAX74494.1]
GT25
  BruAb1_0347 [AAX73747.1]
  BruAb1_1592 [AAX74917.1]
GT25+GT121
  BruAb1_0634 [AAX74009.1]
GT28
  BruAb1_1426 (MurG) [AAX74756.1]
GT30
  BruAb2_0211 (KdtA) [AAX75654.1]
GT51
  BruAb1_0114 [AAX73530.1]
  BruAb1_0604 [AAX73982.1]
  BruAb1_0926 [AAX74290.1]
  BruAb1_1759 (MtgA) [AAX75077.1]
GT83
  BruAb2_0135 [AAX75581.1]
GT84+GH189+GH94
  BruAb1_0108 [AAX73524.1]
GT119
  BruAb1_1427 (FtsW) [AAX74757.1]
GTnc
  BruAb1_0987 (WboA) [AAX74338.1]
CE4
  BruAb1_0373 [AAX73771.1]
CE9
  BruAb2_0322 (NagA) [AAX75754.1]
CE11
  BruAb1_1419 (LpxC) [AAX74749.1]